Pathway: Cobalamin transport and metabolism - Rhincodon typus (whale shark)
KEGG pathway rtp04980
Organism: Rhincodon typus (whale shark) (Eukaryotes > Animals > other Vertebrates > Cartilaginous fishes)
Derived from the reference map by orthology, which does not show that the pathway is active here.
Class: Organismal Systems > Digestive system

[Interactions and regulation (reference wiring, genes placed by orthology)]
* 109916884 [ZNF143_76]/109921277 [ZNF143_76] binds 109917918 [HCFC1].
* 109916884 [ZNF143_76]/109921277 [ZNF143_76] is linked to thap11 (relation type not given).
* 109917918 [HCFC1] induces expression of mmachc.
* Cobamide coenzyme activates mmut.
* Cobamide coenzyme binds mmaa.
* mmaa binds mmut.
* tcn2 binds Cyanocobalamin/Methylcobalamin/Cobamide coenzyme.
* tcn2 dissociates from Cyanocobalamin/Methylcobalamin/Cobamide coenzyme.
* Hydroxocobalamin/Cyanocobalamin/Methylcobalamin activates mmachc by binding.
* Cob(II)alamin binds mmadhcb.
* Cob(II)alamin activates mmadhcb by binding.
* mmadhcb changes state to Cob(II)alamin.
* [Methionine synthase]-cob(II)alamin activates mtrr by binding.

[Genes]
* mtrr (109935699): methionine synthase reductase isoform X1 [K00597; EC 1.16.1.8]
* mmut (109932759): methylmalonyl-CoA mutase, mitochondrial [K01847; EC 5.4.99.2]
* abcd4 (109937137): ATP-binding cassette sub-family D member 4 [K05678; EC 7.6.2.8]
* mmaa (109927052): GTPase [K07588; EC 3.6.5.-]
* 109916603: peroxiredoxin-1-like [K13279; EC 1.11.1.24]
* 109924342: peroxiredoxin-1-like [K13279; EC 1.11.1.24]
* lmbrd1 (109915666): lysosomal cobalamin transport escort protein LMBD1 isoform X1 [K14617]
* mmachc (109926396): cyanocobalamin reductase (cyanide-eliminating) / alkylcobalamin dealkylase [K14618; EC 1.16.1.6, 2.5.1.151]
* tcn2 (109932233): transcobalamin-2 [K14619]
* 109917918: host cell factor 1-like [K14966]
* 109916884: zinc finger protein 76-like isoform X1 [K20828]
* 109921277: zinc finger protein 143-like [K20828]
* thap11 (109911194): THAP domain-containing protein 11 [K23211]
* mmadhcb (109931881): cobalamin trafficking protein CblD [K26006]
